Organism: Chlamydomonas reinhardtii
Source: ChlamyCyc 9.0 (computationally predicted pathway/genome database)

Reaction steps:
1. formaldehyde + glutathione => S-(hydroxymethyl)glutathione (EC 4.4.1.22; spontaneous)
2. S-(hydroxymethyl)glutathione + NAD(P)+ => S-formylglutathione + NAD(P)H + H+ (EC 1.1.1.284)
   enzyme: S-(hydroxymethyl)glutathione dehydrogenase, encoded by Cre12.g543350, Cre12.g543400; evidence: computational
3. S-formylglutathione + H2O => H+ + formate + glutathione (EC 3.1.2.12)
   enzyme: S-formylglutathione hydrolase, encoded by Cre03.g158800; evidence: computational

Genes (3): Cre12.g543350, Cre12.g543400, Cre03.g158800

The pathway described above is: formaldehyde oxidation II (glutathione-dependent)

Identifier: PWY-1801
Synonyms: formaldehyde oxidation II (GSH-dependent)
Pathway class: Formaldehyde Oxidation
Evidence: computational

Summary:
Supporting evidence for this pathway in Chlamydomonas reinhardtii: Enzyme(s) that catalyzes one or more of the key reactions in this pathway were predicted in Chlamydomonas reinhardtii.

Summary from MetaCyc:

General Background

The detoxification of the highly toxic formaldehyde is a major biochemical necessity for most life forms. In the case of methylotrophic bacteria, formaldehyde is not just a toxic compound, but also a central intermediate. It has been suggested that the formaldehyde concentration in the cytoplasm of a methylotroph would rise to 100mM in less than 1 minute if formaldehyde consumption would stop [PMID 11073907]. Several different pathways for Formaldehyde Oxidation are known in bacteria, encoded by unrelated or distantly related genes. 

About This Pathway

Perhaps the best characterized is the pathway involving NAD- and glutathione-dependent formaldehyde dehydrogenase (GSH-FDH) and S-formylglutathione hydrolase (FGH). GSH-FDH enzymes are a well studied class of the alcohol dehydrogenase protein family (class III ADH ) [PMID 1872853] that have been discovered in both prokaryotes and eukaryotes. Unlike many alcohol dehydrogenase enzymes, GSH-FDH do not exhibit appreciable activity with short aliphatic alcohols. Instead, GSH-FDH enzymes catalyze the NAD-dependent oxidation of long-chain alcohols or hydroxylated fatty acids. Specifically, S-(hydroxymethyl)glutathione (HMGSH), an adduct formed spontaneously by glutathione (GSH) and formaldehyde (HCHO), is both the preferred in vitro and presumed in vivo substrate for GSHFDH enzymes. Even though it is formed spontaneously, in certain bacteria S-(hydroxymethyl)glutathione production is accelerated by a dedicated enzyme, S-(hydroxymethyl)glutathione synthase [PMID 8631716, 8892832, 11173978, 12904537, 7798140, 12196016].
